DTDP-L-rhamnose biosynthesis in Polaribacter porphyrae

Class: Carbohydrate biosynthesis. Proteins placed by automatic annotation (unreviewed entries).

Member: dTDP-4-dehydrorhamnose 3,5-epimerase (EC 5.1.3.13). Genes: BTO18_15055 (A0A2S7WS36)
  dTDP-4-dehydro-6-deoxy-alpha-D-glucose = dTDP-4-dehydro-beta-L-rhamnose [RHEA:16969]
Member: dTDP-4-dehydrorhamnose reductase (EC 1.1.1.133). Genes: BTO18_07460 (A0A2S7WNI6)
  dTDP-beta-L-rhamnose + NADP(+) = dTDP-4-dehydro-beta-L-rhamnose + NADPH + H(+) [RHEA:21796]
